Organism: Phyllostachys edulis
Source: MapMan bin assignment (PLAZA 5.0)

Genes assigned to this bin (2):
- PH02Gene08920
- PH02Gene21319

MapMan bin: Solute transport > porins > outer membrane porin (OEP24)
Identifier: 24.4.4
Parent bin: Solute transport > porins
